Organism: Mycobacterium [tuberculosis] TKK-01-0051. Proteins placed by automatic annotation (unreviewed entries).

Sub-pathway: protein N(6)-(lipoyl)lysine from octanoyl-[acyl-carrier-protein]
Step 1 of 2: lipoyl(octanoyl) transferase (EC 2.3.1.181). Genes: lipB (K875_03486, A0A051TUR0)
  octanoyl-[ACP] + L-lysyl-[protein] = N(6)-octanoyl-L-lysyl-[protein] + holo-[ACP] + H(+) [RHEA:17665]
Step 2 of 2: lipoyl synthase (EC 2.8.1.8). Genes: lipA (K875_03487, A0A051TW05)
  [[Fe-S] cluster scaffold protein carrying a second [4Fe-4S](2+) cluster] + N(6)-octanoyl-L-lysyl-[protein] + 2 oxidized [2Fe-2S]-[ferredoxin] + 2 S-adenosyl-L-methionine + 4 H(+) = [[Fe-S] cluster scaffold protein] + N(6)-[(R)-dihydrolipoyl]-L-lysyl-[protein] + 4 Fe(3+) + 2 hydrogen sulfide + 2 5'-deoxyadenosine + 2 L-methionine + 2 reduced [2Fe-2S]-[ferredoxin] [RHEA:16585]

Pathway: protein lipoylation via endogenous pathway (protein modification) in Mycobacterium [tuberculosis] TKK-01-0051.
